One subsystem of EMBL GEMs Gilvimarinus polysaccharolyticus YN3, a genome-scale metabolic model of Gilvimarinus polysaccharolyticus YN3: 69 reactions and 42 genes.
The model file names no subsystems; reactions are grouped by the subsystem or pathway that their identifiers have in BiGG, VMH, KEGG or MetaCyc, so a group may be only a fragment of its pathway.

reaction | equation | compartment | EC | gene rule | PMID
Adenine deaminase | Adenine + H+ + H2O => Hypoxanthine + Ammonium | cytosol | 3.5.4.2 | WP_049723279.1 or WP_049723355.1 | -
Hypoxanthine phosphoribosyltransferase (Hypoxanthine) | Hypoxanthine + 5-Phospho-alpha-D-ribose 1-diphosphate => IMP + Diphosphate | cytosol | 2.4.2.8 | WP_049721944.1 | -
Purine-nucleoside phosphorylase (Deoxyinosine) | Deoxyinosine + Phosphate <=> 2-Deoxy-D-ribose 1-phosphate + Hypoxanthine | cytosol | 2.4.2.4 | - | -
Deoxyuridine phosphorylase | Deoxyuridine + Phosphate <=> 2-Deoxy-D-ribose 1-phosphate + Uracil | cytosol | 2.4.2.4 | - | -
Purine-nucleoside phosphorylase (Deoxyguanosine) | Deoxyguanosine + Phosphate <=> 2-Deoxy-D-ribose 1-phosphate + Guanine | cytosol | 2.4.2.4 | - | -
Thymidine phosphorylase | Phosphate + Thymidine <=> 2-Deoxy-D-ribose 1-phosphate + Thymine | cytosol | 2.4.2.4 | - | -
Guanine deaminase | Guanine + H+ + H2O => Ammonium + Xanthine | cytosol | 3.5.4.3 | WP_049723139.1 or WP_049723355.1 | -
Xanthine phosphoribosyltransferase | 5-Phospho-alpha-D-ribose 1-diphosphate + Xanthine => Diphosphate + Xanthosine 5'-phosphate | cytosol | 2.4.2.8 | - | -
Guanine phosphoribosyltransferase | Guanine + 5-Phospho-alpha-D-ribose 1-diphosphate => GMP + Diphosphate | cytosol | 2.4.2.8 | WP_049721944.1 | -
Guanylate kinase (GMP:ATP) | ATP + GMP <=> ADP + GDP | cytosol | 2.7.4.8 | WP_049723285.1 | -
Adenylate kinase | AMP + ATP <=> 2 ADP | cytosol | 2.7.4.3 | WP_049721847.1 | -
Adentylate kinase (GTP) | AMP + GTP <=> ADP + GDP | cytosol | 2.7.4.4 | WP_049721847.1 | -
Adenylate cyclase | ATP => CAMP + Diphosphate | cytosol | 4.6.1.1 | WP_049723820.1 | -
3',5'-cyclic-nucleotide phosphodiesterase | CAMP + H2O => AMP + H+ | cytosol | 3.1.4.53 | WP_049721306.1 or WP_049722688.1 | -
Adenosine kinase | Adenosine + ATP => ADP + AMP + H+ | cytosol | 2.7.1.74 | WP_049721847.1 or WP_049722338.1 | -
Ap4A synthetase | 2 ATP + H+ => P1,P4-Bis(5'-adenosyl) tetraphosphate + Diphosphate | cytosol | 2.7.7 | WP_049722228.1 | -
Ap4A hydrolase | P1,P4-Bis(5'-adenosyl) tetraphosphate + H2O => 2 ADP + 2 H+ | cytosol | 3.6.1.41 | WP_049723699.1 | -
ATP amine hydrolysis (spontaneous) | ATP + H+ + H2O => ITP + Ammonium | cytosol | 3.5.4.18 | none (spontaneous) | -
Adentylate kinase (ITP) | AMP + ITP <=> ADP + IDP | cytosol | - | WP_049721847.1 | -
Nucleoside-triphosphatase (ITP) | H2O + ITP => H+ + IDP + Phosphate | cytosol | 3.6.1.5 | WP_049723968.1 | -
Nucleoside triphosphate pyrophosphorylase (itp) | H2O + ITP => H+ + IMP + Diphosphate | cytosol | 3.6.1.8 | WP_049723900.1 | -
Cytosine deaminase | Cytosine + H+ + H2O => Ammonium + Uracil | cytosol | 3.5.4.1 | WP_084005475.1 | -
Cytidylate kinase (CMP) | ATP + CMP <=> ADP + CDP | cytosol | 2.7.4.25 | WP_049721664.1 | -
Nucleoside-diphosphate kinase (ATP:CDP) | ATP + CDP <=> ADP + CTP | cytosol | 2.7.4.6 | WP_049721847.1 or WP_049721864.1 | -
Nucleoside-triphosphatase (CTP) | CTP + H2O => CDP + H+ + Phosphate | cytosol | 3.6.1.5 | WP_049723968.1 | -
Ribonucleoside-diphosphate reductase (CDP) | CDP + Reduced thioredoxin => DCDP + H2O + Oxidized thioredoxin | cytosol | 1.17.4.1 | WP_049721763.1 or WP_049722802.1 or WP_049723430.1 or (WP_049721307.1 and WP_049721308.1) | -
Cytidylate kinase (dCMP) | ATP + DCMP <=> ADP + DCDP | cytosol | 2.7.4.25 | WP_049721664.1 | -
Nucleoside-diphosphate kinase (ATP:dCDP) | ATP + DCDP <=> ADP + DCTP | cytosol | 2.7.4.6 | WP_049721847.1 or WP_049721864.1 | -
DCTP deaminase | DCTP + H+ + H2O => DUTP + Ammonium | cytosol | 3.5.4.13 | WP_049721416.1 | -
Nucleoside-diphosphate kinase (ATP:dUDP) | ATP + DUDP <=> ADP + DUTP | cytosol | 2.7.4.6 | WP_049721847.1 or WP_049721864.1 | -
Nucleoside triphosphate pyrophosphorylase (dctp) | DCTP + H2O => DCMP + H+ + Diphosphate | cytosol | 3.6.1.65 | WP_049721248.1 | -
Nucleoside triphosphate pyrophosphorylase (ctp) | CTP + H2O => CMP + H+ + Diphosphate | cytosol | 3.6.1.8 | WP_049721248.1 | -
Diguanylate cyclase | 2 GTP => 2 Diphosphate + Cyclic diguanosine monophosphate | cytosol | - | WP_049721218.1 or WP_049721407.1 or WP_049721629.1 or WP_049723348.1 or WP_049723578.1 or WP_049723667.1 or WP_049723693.1 or WP_049724006.1 or WP_084005068.1 or WP_084005090.1 or WP_084005098.1 | -
GTP amine hydrolysis (spontaneous) | GTP + H+ + H2O => Ammonium + XTP | cytosol | - | none (spontaneous) | -
Nucleoside triphosphate pyrophosphorylase (xtp) | H2O + XTP => H+ + Diphosphate + Xanthosine 5'-phosphate | cytosol | 3.6.1.66 | WP_049723900.1 | -
Guanylate cyclase | GTP => 3',5'-Cyclic GMP + Diphosphate | cytosol | 4.6.1.2 | WP_049723820.1 | -
3',5'-cyclic-nucleotide phosphodiesterase | 3',5'-Cyclic GMP + H2O => GMP + H+ | cytosol | 3.1.4.35 | WP_049722688.1 | -
Linear diguanylate phosphodiesterase | H2O + 5-Phosphoguanylyl(3->5)guanosine => 2 GMP + H+ | cytosol | - | - | -
Nucleoside-diphosphate kinase (ATP:GDP) | ATP + GDP <=> ADP + GTP | cytosol | 2.7.4.6 | WP_049721847.1 or WP_049721864.1 | -
Nucleoside-diphosphate kinase (ATP:UDP) | ATP + UDP <=> ADP + UTP | cytosol | 2.7.4.6 | WP_049721847.1 or WP_049721864.1 | -
Nucleoside triphosphate pyrophosphorylase (utp) | H2O + UTP => H+ + Diphosphate + UMP | cytosol | 3.6.1.8 | WP_049721248.1 | -
5'-nucleotidase (UMP) | H2O + UMP => Phosphate + Uridine | cytosol | 3.1.3.5 | WP_049722881.1 | -
Uridine kinase  ATPUridine | ATP + Uridine => ADP + H+ + UMP | cytosol | 2.7.1.48 | - | -
UMP kinase | ATP + UMP <=> ADP + UDP | cytosol | 2.7.4.4 | WP_049721532.1 or WP_049721664.1 | -
Ribonucleoside-triphosphate reductase (UTP) (flavodoxin) | UTP + Flavodoxin (reduced) - obsolete => DUTP + H2O + Flavodoxin (oxidized) - obsolete | cytosol | - | - | -
Nicotinate-nucleotide adenylyltransferase | ATP + H+ + Nicotinate D-ribonucleotide <=> Deamino-NAD+ + Diphosphate | cytosol | 2.7.7.18 | WP_049721153.1 | -
Nucleoside-triphosphatase (GTP) | GTP + H2O => GDP + H+ + Phosphate | cytosol | 3.6.5.6 | WP_049723968.1 | -
Nucleoside triphosphate pyrophosphorylase (gtp) | GTP + H2O => GMP + H+ + Diphosphate | cytosol | 3.6.1.8 | WP_049721248.1 or WP_049723585.1 | -
Nucleoside triphosphate pyrophosphorylase (atp) | ATP + H2O => AMP + H+ + Diphosphate | cytosol | 3.6.1.8 | WP_049721248.1 | -
Ribonucleoside-diphosphate reductase (ADP) | ADP + Reduced thioredoxin => DADP + H2O + Oxidized thioredoxin | cytosol | 1.17.4.1 | WP_049721763.1 or WP_049722802.1 or WP_049723430.1 or (WP_049721307.1 and WP_049721308.1) | -
Deoxyadenylate kinase | ATP + DAMP <=> ADP + DADP | cytosol | 2.7.4.3 | WP_049721146.1 or WP_049721847.1 | -
Nucleoside-diphosphate kinase (ATP:dADP) | ATP + DADP <=> ADP + DATP | cytosol | 2.7.4.6 | WP_049721847.1 or WP_049721864.1 | -
DATP amine hydrolysis (spontaneous) | DATP + H+ + H2O => DITP + Ammonium | cytosol | - | none (spontaneous) | -
Nucleoside triphosphate pyrophosphorylase (ditp) | DITP + H2O => DIMP + H+ + Diphosphate | cytosol | 3.6.1.66 | WP_049723900.1 | -
5'-nucleotidase (dIMP) | DIMP + H2O => Deoxyinosine + Phosphate | cytosol | - | - | -
Nucleoside triphosphate pyrophosphorylase (datp) | DATP + H2O => DAMP + H+ + Diphosphate | cytosol | 3.6.1.19 | WP_049721248.1 | -
Ribonucleoside-diphosphate reductase (GDP) | GDP + Reduced thioredoxin => DGDP + H2O + Oxidized thioredoxin | cytosol | 1.17.4.1 | WP_049721763.1 or WP_049722802.1 or WP_049723430.1 or (WP_049721307.1 and WP_049721308.1) | -
Deoxyguanylate kinase (dGMP:ATP) | ATP + DGMP <=> ADP + DGDP | cytosol | 2.7.4.8 | WP_049723285.1 | -
Nucleoside-diphosphate kinase (ATP:dGDP) | ATP + DGDP <=> ADP + DGTP | cytosol | 2.7.4.6 | WP_049721847.1 or WP_049721864.1 | -
Nucleoside triphosphate pyrophosphorylase (dgtp) | DGTP + H2O => DGMP + H+ + Diphosphate | cytosol | 3.6.1.19 | WP_049721248.1 or WP_049723585.1 | -
Ribonucleoside-diphosphate reductase (UDP) | Reduced thioredoxin + UDP => DUDP + H2O + Oxidized thioredoxin | cytosol | 1.17.4.1 | WP_049721763.1 or WP_049722802.1 or WP_049723430.1 or (WP_049721307.1 and WP_049721308.1) | -
Uridylate kinase (dUMP) | ATP + DUMP <=> ADP + DUDP | cytosol | 2.7.4.9 | - | -
DTMP kinase | ATP + DTMP <=> ADP + DTDP | cytosol | 2.7.4.9 | WP_084005060.1 | -
Nucleoside-diphosphate kinase (ATP:dTDP) | ATP + DTDP <=> ADP + DTTP | cytosol | 2.7.4.6 | WP_049721847.1 or WP_049721864.1 | -
Nucleoside triphosphate pyrophosphorylase (dttp) | DTTP + H2O => DTMP + H+ + Diphosphate | cytosol | 3.6.1.19 | WP_049721248.1 | -
5'-nucleotidase (dTMP) | DTMP + H2O => Phosphate + Thymidine | cytosol | 3.1.3.89 | WP_049722881.1 | -
Deoxyuridine kinase (ATP:Deoxyuridine) | ATP + Deoxyuridine => ADP + DUMP + H+ | cytosol | 2.7.1.21 | - | -
5'-nucleotidase (dUMP) | DUMP + H2O => Deoxyuridine + Phosphate | cytosol | 3.1.3.89 | WP_049722881.1 | -
Thymidylate synthase | DUMP + 5,10-Methylenetetrahydrofolate => 7,8-Dihydrofolate + DTMP | cytosol | 2.1.1.45 | WP_049723483.1 | -

Genes: WP_049723279.1, WP_049723355.1, WP_049721847.1, WP_049723820.1, WP_049722338.1, WP_049723699.1, WP_049722228.1, WP_084005475.1, WP_049721664.1, WP_049721146.1, WP_049721416.1, WP_049723285.1, WP_049721218.1, WP_049721407.1, WP_049721629.1, WP_049723348.1, WP_049723578.1, WP_049723667.1, WP_049723693.1, WP_049724006.1, WP_084005068.1, WP_084005090.1, WP_084005098.1, WP_084005060.1, WP_049723139.1, WP_049721944.1, WP_049721864.1, WP_049721153.1, WP_049722881.1, WP_049723968.1, WP_049721248.1, WP_049723585.1, WP_049723900.1, WP_049721306.1, WP_049722688.1, WP_049721763.1, WP_049722802.1, WP_049723430.1, WP_049721307.1, WP_049721308.1, WP_049723483.1, WP_049721532.1

Subsystem: Nucleotide Salvage Pathway